Coenzyme A biosynthesis in Mucilaginibacter gilvus

Class: Cofactor biosynthesis. Proteins placed by automatic annotation (unreviewed entries).

Sub-pathway: CoA from (R)-pantothenate
Step 1 of 5: pantothenate kinase (EC 2.7.1.33). Genes: coaX (EPL05_17595, A0A444MK96)
  (R)-pantothenate + ATP = (R)-4'-phosphopantothenate + ADP + H(+) [RHEA:16373]
Step 3 of 5: phosphopantothenoylcysteine decarboxylase (EC 4.1.1.36); phosphopantothenate--cysteine ligase (CTP) (EC 6.3.2.5). Genes: coaBC (EPL05_19065, A0A3S3US99)
  N-[(R)-4-phosphopantothenoyl]-L-cysteine + H(+) = (R)-4'-phosphopantetheine + CO2 [RHEA:16793]
  (R)-4'-phosphopantothenate + L-cysteine + CTP = N-[(R)-4-phosphopantothenoyl]-L-cysteine + CMP + diphosphate + H(+) [RHEA:19397]
Step 4 of 5: pantetheine-phosphate adenylyltransferase (EC 2.7.7.3). Genes: coaD (EPL05_15850, A0A3S4Y9A9)
  (R)-4'-phosphopantetheine + ATP + H(+) = 3'-dephospho-CoA + diphosphate [RHEA:19801]
Step 5 of 5: dephospho-CoA kinase (EC 2.7.1.24). Genes: coaE (EPL05_00740, A0A3S3Z4D9)
  3'-dephospho-CoA + ATP = ADP + CoA + H(+) [RHEA:18245]
